Lipid IV(A) biosynthesis in Comamonas suwonensis

Class: Glycolipid biosynthesis. Proteins placed by automatic annotation (unreviewed entries).

Sub-pathway: lipid IV(A) from (3R)-3-hydroxytetradecanoyl-[acyl-carrier-protein] and UDP-N-acetyl-alpha-D-glucosamine
Step 4 of 6: UDP-2,3-diacylglucosamine diphosphatase (EC 3.6.1.54). Genes: lpxH (HF327_014030, A0A843BFL6)
  UDP-2-N,3-O-bis[(3R)-3-hydroxytetradecanoyl]-alpha-D-glucosamine + H2O = 2-N,3-O-bis[(3R)-3-hydroxytetradecanoyl]-alpha-D-glucosaminyl 1-phosphate + UMP + 2 H(+) [RHEA:25213]
